# Ascorbate and aldarate metabolism - Pseudomonas phoenicis 1P02AnB
KEGG pathway pphz00053
Organism: Pseudomonas phoenicis 1P02AnB
Genes are placed on KEGG's reference pathway by orthology. The organism may not use every step.
Only part of this genome's gene assignments is listed here.
Class: Metabolism > Carbohydrate metabolism

## Reactions
* 5-Dehydro-4-deoxy-D-glucarate <=> 2,5-Dioxopentanoate. 5-Dehydro-4-deoxy-D-glucarate <=> 2,5-Dioxopentanoate + H2O + CO2 (R02279, EC 4.2.1.41). Catalysed by 5-dehydro-4-deoxyglucarate dehydratase: kdgD (AA0Z93_17375).
